Organism: Rhodotorula toruloides NP11. Proteins placed by automatic annotation (unreviewed entries).

Other members. Genes: RHTO_04049 (M7WH45), RHTO_02948 (M7X552)

Pathway: sphingolipid metabolism (lipid metabolism) in Rhodotorula toruloides NP11.
